Mismatch repair - Bacillus aquiflavi
KEGG pathway baqu03430
Organism: Bacillus aquiflavi (Prokaryotes > Bacteria > Bacilli > Bacillus)
Genes are placed on KEGG's reference pathway by orthology. The organism may not use every step.
Only part of this genome's gene assignments is listed here.
Class: Genetic Information Processing > Replication and repair

[Genes]
* ligA (K6959_01110): NAD-dependent DNA ligase LigA [K01972; EC 6.5.1.2]
* dnaE (K6959_12775): DNA polymerase III subunit alpha [K02337; EC 2.7.7.7]
* dnaN (K6959_16740): DNA polymerase III subunit beta [K02338; EC 2.7.7.7]
* holA (K6959_11345): DNA polymerase III subunit delta [K02340; EC 2.7.7.7]
* holB (K6959_16920): DNA polymerase III subunit delta' [K02341; EC 2.7.7.7]
* dnaX (K6959_16845): DNA polymerase III subunit gamma/tau [K02343; EC 2.7.7.7]
* ssb (K6959_16655): single-strand DNA-binding protein [K03111]
* mutS (K6959_06350): DNA mismatch repair protein MutS [K03555]
* mutL (K6959_06355): DNA mismatch repair protein MutL [K03572]
* xseA (K6959_10705): exodeoxyribonuclease VII large subunit [K03601; EC 3.1.11.6]
* K6959_10700: exodeoxyribonuclease VII small subunit [K03602; EC 3.1.11.6]
* recJ (K6959_11800): single-stranded-DNA-specific exonuclease [K07462; EC 3.1.-.-]
